# Glutathione metabolism - Parabacteroides faecis
KEGG pathway pfai00480
Organism: Parabacteroides faecis (Prokaryotes > Bacteria > Bacteroidota > Parabacteroides)
Projected from a reference pathway through KEGG orthologs, so not all of it need apply to this organism.
Class: Metabolism > Metabolism of other amino acids

Reactions:
  Cys-Gly => Glycine + L-Cysteine. Cys-Gly + H2O <=> L-Cysteine + Glycine (R00899, EC 3.4.11.2, 3.4.13.-). Catalysed by aminopeptidase N: NXY11_08940; dipeptidase D: NXY11_23720, NXY11_00730.
  R-S-Cysteinylglycine => S-Substituted L-cysteine + Glycine. R-S-Cysteinylglycine + H2O <=> S-Substituted L-cysteine + Glycine (R04951, EC 3.4.11.2, 3.4.13.-). Catalysed by aminopeptidase N: NXY11_08940; dipeptidase D: NXY11_23720, NXY11_00730.
  NADP+ => NADPH. Isocitrate + NADP+ <=> 2-Oxoglutarate + CO2 + NADPH + H+ (R00267, EC 1.1.1.42). Catalysed by isocitrate dehydrogenase: icd (NXY11_09570).
  NADP+ => NADPH. 6-Phospho-D-gluconate + NADP+ <=> D-Ribulose 5-phosphate + CO2 + NADPH + H+ (R01528, EC 1.1.1.44). Catalysed by 6-phosphogluconate dehydrogenase: gnd (NXY11_07720).
  NADP+ => NADPH. beta-D-Glucose 6-phosphate + NADP+ <=> D-Glucono-1,5-lactone 6-phosphate + NADPH + H+ (R02736, EC 1.1.1.363, 1.1.1.49). Catalysed by glucose-6-phosphate 1-dehydrogenase: zwf (NXY11_07715).
